One subsystem of EMBL GEMs Devosia insulae DS 56, a genome-scale metabolic model of Devosia insulae DS 56: 115 reactions and 96 genes.
The model file names no subsystems; reactions are grouped by the subsystem or pathway that their identifiers have in BiGG, VMH, KEGG or MetaCyc, so a group may be only a fragment of its pathway.

1. Acyl-carrier protein synthase, EC 2.7.8.7
   Apoprotein + CoA → Acyl carrier protein + H+ + Adenosine 3',5'-bisphosphate  (cytosol)
   Genes: WP_055878965.1

2. 4-aminobenzoate synthase, EC 4.1.3.38
   4-amino-4-deoxychorismate → 4-Aminobenzoate + H+ + Pyruvate  (cytosol)
   Genes: WP_084645887.1

3. Dihydropteroate synthase, EC 2.5.1.15
   4-Aminobenzoate + 6-hydroxymethyl-dihydropterin pyrophosphate → Dihydropteroate + Diphosphate  (cytosol)
   Genes: WP_069911287.1

4. Dihydrofolate synthase, EC 6.3.2.17
   ATP + Dihydropteroate + L-Glutamate → ADP + 7,8-Dihydrofolate + H+ + Phosphate  (cytosol)
   Genes: WP_069907580.1 or WP_069911287.1

5. Dihydrofolate reductase, EC 1.5.1.3
   7,8-Dihydrofolate + H+ + NADPH ⇌ NADP+ + 5,6,7,8-Tetrahydrofolate  (cytosol)
   Genes: WP_069911219.1

6. S-adenosylmethione:2-demthylmenaquinole methyltransferase (menaquinone 8), EC 2.1.1.163
   2-Demethylmenaquinol 8 + S-Adenosyl-L-methionine → S-Adenosyl-L-homocysteine + H+ + Menaquinol 8  (cytosol)
   Genes: WP_069911562.1

7. Aspartate 1-decarboxylase, EC 4.1.1.15
   L-Aspartate + H+ → Beta-Alanine + CO2  (cytosol)
   Genes: WP_069911003.1

8. Pantothenate synthase, EC 6.3.2.1
   Beta-Alanine + ATP + (R)-Pantoate → AMP + H+ + (R)-Pantothenate + Diphosphate  (cytosol)

9. Pantothenate kinase, EC 2.7.1.33
   ATP + (R)-Pantothenate → D-4'-Phosphopantothenate + ADP + H+  (cytosol)
   Genes: WP_069908048.1 or WP_069911040.1

10. Phosphopantothenate-cysteine ligase, EC 6.3.2.5
   D-4'-Phosphopantothenate + CTP + L-Cysteine → N-((R)-4-Phosphopantothenoyl)-L-cysteine + CMP + H+ + Diphosphate  (cytosol)
   Genes: WP_069911041.1

11. Phosphopantothenoylcysteine decarboxylase, EC 4.1.1.36
   N-((R)-4-Phosphopantothenoyl)-L-cysteine + H+ → CO2 + Pantetheine 4'-phosphate  (cytosol)
   Genes: WP_069911041.1

12. Pantetheine-phosphate adenylyltransferase, EC 2.7.7.3
   ATP + H+ + Pantetheine 4'-phosphate → Dephospho-CoA + Diphosphate  (cytosol)
   Genes: WP_055882476.1

13. Dephospho-CoA kinase, EC 2.7.1.24
   ATP + Dephospho-CoA → ADP + CoA + H+  (cytosol)
   Genes: WP_069909193.1 or WP_084645528.1

14. L-aspartate oxidase
   L-Aspartate + Ubiquinone-8 → H+ + Iminoaspartate + Ubiquinol-8  (cytosol)
   Genes: WP_069909285.1

15. Quinolinate synthase, EC 2.5.1.72
   Dihydroxyacetone phosphate + Iminoaspartate → 2 H2O + Phosphate + Quinolinate  (cytosol)
   Genes: WP_069909283.1

16. Nicotinate-nucleotide diphosphorylase (carboxylating), EC 2.4.2.19
   2 H+ + 5-Phospho-alpha-D-ribose 1-diphosphate + Quinolinate → CO2 + Nicotinate D-ribonucleotide + Diphosphate  (cytosol)
   Genes: WP_069908472.1

17. L-aspartate oxidase, EC 1.5.99
   L-Aspartate + Fumarate → H+ + Iminoaspartate + Succinate  (cytosol)
   Genes: WP_069909285.1

18. L-aspartate oxidase, EC 1.4.3.16
   L-Aspartate + O2 → H+ + Hydrogen peroxide + Iminoaspartate  (cytosol)
   Genes: WP_069909285.1

19. Biotin synthase, EC 2.8.1.6
   Dethiobiotin + 2 Sulfur ⇌ Biotin + Hydrogen sulfide  (cytosol)

20. Cobinamide adenyltransferase, EC 2.5.1.17
   ATP + Cobinamide + H+ ⇌ Adenosyl cobinamide + Inorganic triphosphate  (cytosol)
   Genes: WP_069910278.1

21. Cob(I)alamin adenosyltransferase, EC 2.5.1.17
   ATP + Cob(I)alamin + H+ ⇌ Adenosylcobalamin + Inorganic triphosphate  (cytosol)
   Genes: WP_069910278.1

22. Cobinamide adenyltransferase
   ATP + Cobinamide + H2O → Adenosyl cobinamide + Phosphate + Diphosphate  (cytosol)
   Genes: WP_069910278.1

23. Cob(I)alamin adenosyltransferase, EC 2.5.1.17
   ATP + Cob(I)alamin + H2O → Adenosylcobalamin + Phosphate + Diphosphate  (cytosol)
   Genes: WP_069910278.1

24. 1-Deoxy-D-xylulose kinase, EC 2.7.1
   ATP + 1-deoxy-D-xylulose → ADP + 1-deoxy-D-xylulose 5-phosphate + H+  (cytosol)
   Genes: WP_069910314.1

25. 1-deoxy-D-xylulose reductoisomerase, EC 1.1.1.267
   1-deoxy-D-xylulose 5-phosphate + H+ + NADPH → 2-C-methyl-D-erythritol 4-phosphate + NADP+  (cytosol)

26. 2-C-methyl-D-erythritol 4-phosphate cytidylyltransferase, EC 2.7.7.60
   2-C-methyl-D-erythritol 4-phosphate + CTP + H+ → 4-(cytidine 5'-diphospho)-2-C-methyl-D-erythritol + Diphosphate  (cytosol)

27. 4-(cytidine 5'-diphospho)-2-C-methyl-D-erythritol kinase, EC 2.7.1.148
   4-(cytidine 5'-diphospho)-2-C-methyl-D-erythritol + ATP → 2-phospho-4-(cytidine 5'-diphospho)-2-C-methyl-D-erythritol + ADP + H+  (cytosol)
   Genes: WP_069912770.1

28. 2-C-methyl-D-erythritol 2,4-cyclodiphosphate synthase, EC 4.6.1.12
   2-phospho-4-(cytidine 5'-diphospho)-2-C-methyl-D-erythritol → 2-C-methyl-D-erythritol 2,4-cyclodiphosphate + CMP  (cytosol)
   Genes: WP_069911319.1

29. 2C-methyl-D-erythritol 2,4 cyclodiphosphate dehydratase
   2-C-methyl-D-erythritol 2,4-cyclodiphosphate + NADH → 1-hydroxy-2-methyl-2-(E)-butenyl 4-diphosphate + H2O + NAD+  (cytosol)
   Genes: WP_069908528.1

30. 1-hydroxy-2-methyl-2-(E)-butenyl 4-diphosphate reductase (dmpp), EC 1.17.1.2
   H+ + 1-hydroxy-2-methyl-2-(E)-butenyl 4-diphosphate + NADH → Dimethylallyl diphosphate + H2O + NAD+  (cytosol)
   Genes: WP_069908270.1 or WP_084646326.1

31. Dimethylallyltranstransferase, EC 2.5.1.1
   Dimethylallyl diphosphate + Isopentenyl diphosphate → Geranyl diphosphate + Diphosphate  (cytosol)
   Genes: WP_069912774.1

32. Geranyltranstransferase, EC 2.5.1.10
   Geranyl diphosphate + Isopentenyl diphosphate → Farnesyl diphosphate + Diphosphate  (cytosol)
   Genes: WP_069912323.1 or WP_069912774.1

33. Heme O synthase, EC 2.5.1.-
   Farnesyl diphosphate + H2O + Protoheme → Heme O + Diphosphate  (cytosol)
   Genes: WP_084646223.1

34. Octaprenyl pyrophosphate synthase, EC 2.5.1.90
   Farnesyl diphosphate + 5 Isopentenyl diphosphate → All-trans-Octaprenyl diphosphate + 5 Diphosphate  (cytosol)
   Genes: WP_069912774.1

35. 1,4-dihydroxy-2-naphthoate octaprenyltransferase
   1,4-Dihydroxy-2-naphthoate + All-trans-Octaprenyl diphosphate → 2-Demethylmenaquinone 8 + CO2 + H+ + Diphosphate  (cytosol)

36. S-adenosylmethione:2-demethylmenaquinone methyltransferase
   2-Demethylmenaquinone 8 + S-Adenosyl-L-methionine → S-Adenosyl-L-homocysteine + H+ + Menaquinone 8  (cytosol)
   Genes: WP_069907845.1 or WP_069911562.1

37. L-aspartate oxidase
   L-Aspartate + Menaquinone 8 → H+ + Iminoaspartate + Menaquinol 8  (cytosol)
   Genes: WP_069909285.1

38. Hydroxybenzoate octaprenyltransferase, EC 2.5.1.39
   4-Hydroxybenzoate + All-trans-Octaprenyl diphosphate → 3-Octaprenyl-4-hydroxybenzoate + Diphosphate  (cytosol)
   Genes: WP_069912432.1

39. Octaprenyl-hydroxybenzoate decarboxylase, EC 4.1.1.98
   3-Octaprenyl-4-hydroxybenzoate + H+ → 2-Octaprenylphenol + CO2  (cytosol)

40. 2-Octaprenylphenol hydroxylase
   2-Octaprenylphenol + 0.5 O2 → 2-Octaprenyl-6-hydroxyphenol  (cytosol)
   Genes: WP_069911561.1

41. Undecaprenyl diphosphate synthase, EC 2.5.1, 2.5.1.31, 2.5.1.
   Farnesyl diphosphate + 8 Isopentenyl diphosphate → 8 Diphosphate + Undecaprenyl diphosphate  (cytosol)
   Genes: WP_069911687.1

42. 1-hydroxy-2-methyl-2-(E)-butenyl 4-diphosphate reductase (ipdp), EC 1.17.1.2
   H+ + 1-hydroxy-2-methyl-2-(E)-butenyl 4-diphosphate + NADH → H2O + Isopentenyl diphosphate + NAD+  (cytosol)
   Genes: WP_069908270.1 or WP_084646326.1

43. Pyridoxine 5'-phosphate synthase
   1-deoxy-D-xylulose 5-phosphate + NAD+ + O-Phospho-4-hydroxy-L-threonine → CO2 + H+ + 2 H2O + NADH + Pyridoxine 5'-phosphate + Phosphate  (cytosol)
   Genes: WP_069911808.1 and WP_084645885.1

44. Pyridoxine 5'-phosphate oxidase, EC 1.4.3.5
   O2 + Pyridoxine 5'-phosphate → Hydrogen peroxide + Pyridoxal 5'-phosphate  (cytosol)
   Genes: WP_069909826.1 or WP_069912644.1

45. D-alanine transaminase
   D-Alanine + Pyridoxal 5'-phosphate → Pyridoxamine 5'-phosphate + Pyruvate  (cytosol)
   Genes: WP_069912240.1

46. Pyridoxamine 5'-phosphate oxidase, EC 1.4.3.5
   H2O + O2 + Pyridoxamine 5'-phosphate → Hydrogen peroxide + Ammonium + Pyridoxal 5'-phosphate  (cytosol)
   Genes: WP_069909826.1 or WP_069912644.1

47. Alanine transaminase
   L-Alanine + Pyridoxal 5'-phosphate → Pyridoxamine 5'-phosphate + Pyruvate  (cytosol)
   Genes: WP_069912240.1

48. Erythrose 4-phosphate dehydrogenase, EC 1.2.1.72
   D-Erythrose 4-phosphate + H2O + NAD+ ⇌ 4-Phospho-D-erythronate + 2 H+ + NADH  (cytosol)
   Genes: WP_069909368.1

49. Erythronate 4-phosphate (4per) dehydrogenase, EC 1.1.1.290
   4-Phospho-D-erythronate + NAD+ ⇌ H+ + NADH + 2-Oxo-3-hydroxy-4-phosphobutanoate  (cytosol)

50. O-Phospho-4-hydroxy-L-threonine:2-oxoglutarate aminotransferase, EC 2.6.1.52
   L-Glutamate + 2-Oxo-3-hydroxy-4-phosphobutanoate ⇌ 2-Oxoglutarate + O-Phospho-4-hydroxy-L-threonine  (cytosol)

51. 4-Hydroxy-L-threonine synthase, EC 4.2.3.1
   H2O + O-Phospho-4-hydroxy-L-threonine → 4-Hydroxy-L-threonine + Phosphate  (cytosol)
   Genes: WP_069910563.1

52. 4-Hydroxy-L-threonine kinase, EC 2.7.1
   4-Hydroxy-L-threonine + ATP → ADP + H+ + O-Phospho-4-hydroxy-L-threonine  (cytosol)

53. GDP diphosphokinase, EC 2.7.6.5
   ATP + GDP → AMP + H+ + Guanosine 3',5'-bis(diphosphate)  (cytosol)
   Genes: WP_069912413.1

54. Guanosine-3',5'-bis(diphosphate) 3'-diphosphatase, EC 3.1.7.2
   H2O + Guanosine 3',5'-bis(diphosphate) → GDP + Diphosphate  (cytosol)

55. Gamma-glutamylcysteine synthetase, EC 6.3.2.2
   ATP + L-Cysteine + L-Glutamate → ADP + Gamma-L-Glutamyl-L-cysteine + H+ + Phosphate  (cytosol)

56. Glutathione synthetase, EC 6.3.2.3
   ATP + Gamma-L-Glutamyl-L-cysteine + Glycine → ADP + Reduced glutathione + H+ + Phosphate  (cytosol)
   Genes: WP_084646276.1

57. Formaldehyde glutathione ligase (spontaneous), EC 4.4.1.22
   Formaldehyde + Reduced glutathione ⇌ Hydroxymethylglutathione  (cytosol)
   Genes: none (spontaneous)

58. Formaldehyde dehydrogenase, EC 1.1.1, 1.1.1.284
   Hydroxymethylglutathione + NAD+ ⇌ S-Formylglutathione + H+ + NADH  (cytosol)
   Genes: WP_069908241.1

59. S-Formylglutathione hydralase, EC 3.1.2.12
   S-Formylglutathione + H2O → Formate + Reduced glutathione + H+  (cytosol)
   Genes: WP_069909147.1

60. Glutathione oxidoreductase, EC 1.8.1.7
   Oxidized glutathione + H+ + NADPH ⇌ 2 Reduced glutathione + NADP+  (cytosol)
   Genes: WP_069908500.1

61. Glutathione hydralase (periplasmic), EC 3.4.19, 3.4.19.13
   Reduced glutathione + H2O → Cys-Gly + L-Glutamate  (periplasm)
   Genes: WP_069911824.1

62. GTP cyclohydrolase I, EC 3.5.4.16
   GTP + H2O → 2-Amino-4-hydroxy-6-(erythro-1,2,3-trihydroxypropyl)dihydropteridine triphosphate + Formate + H+  (cytosol)
   Genes: WP_069908395.1 or WP_069909127.1

63. Dihydroneopterin triphosphate pyrophosphatase, EC 3.6.1.67
   2-Amino-4-hydroxy-6-(erythro-1,2,3-trihydroxypropyl)dihydropteridine triphosphate + H2O → Dihydroneopterin monophosphate + H+ + Diphosphate  (cytosol)
   Genes: WP_069907954.1 or WP_069908779.1 or WP_069910009.1 or WP_084646130.1

64. Dihydroneopterin monophosphate dephosphorylase, EC 3.6.1.-
   Dihydroneopterin monophosphate + H2O → Dihydroneopterin + Phosphate  (cytosol)
   Genes: WP_069907954.1 or WP_069910009.1 or WP_069910820.1

65. Dihydroneopterin aldolase reversible, EC 4.1.2.25
   Dihydroneopterin ⇌ 6-hydroxymethyl dihydropterin + Glycolaldehyde  (cytosol)
   Genes: WP_069910955.1

66. 6-hydroxymethyl-dihydropterin pyrophosphokinase, EC 2.7.6.3
   6-hydroxymethyl dihydropterin + ATP → 6-hydroxymethyl-dihydropterin pyrophosphate + AMP + H+  (cytosol)
   Genes: WP_069911285.1

67. GTP diphosphokinase, EC 2.7.6.5
   ATP + GTP → AMP + Guanosine 3'-diphosphate 5'-triphosphate + H+  (cytosol)
   Genes: WP_069912413.1

68. Guanosine 3'-diphosphate 5'-triphosphate 3'-diphosphatase, EC 3.1.7.2
   Guanosine 3'-diphosphate 5'-triphosphate + H2O → GTP + Diphosphate  (cytosol)

69. Isochorismate synthase, EC 5.4.4.2
   Chorismate ⇌ Isochorismate  (cytosol)

70. Lipoyl(octanoyl) transferase
   H+ + Octanoyl-ACP (n-C8:0ACP) → Acyl carrier protein + Octanoate (protein bound)  (cytosol)
   Genes: WP_069911291.1

71. Lipoate synthase
   [4Fe-4S] iron-sulfur cluster + 2 S-Adenosyl-L-methionine + H+ + NAD+ + Octanoate (protein bound) → [2Fe-2S] iron-sulfur cluster + 2 5'-Deoxyadenosine + 2 Fe2+ + Lipoate (protein bound) + 2 L-Methionine + NADH  (cytosol)
   Genes: WP_069911322.1

72. Biotin synthase
   [2Fe-2S] iron-sulfur cluster + S-Adenosyl-L-methionine + Dethiobiotin → [2Fe-1S] desulfurated iron-sulfur cluster + Biotin + 5'-Deoxyadenosine + H+ + L-Methionine  (cytosol)

73. ISC [2Fe-2S] regeneration
   [2Fe-1S] desulfurated iron-sulfur cluster + IscS with bound sulfur + IscU scaffold protein → 4 H+ + IscS sulfur acceptor protein + IscU with bound [2Fe-2S] cluster  (cytosol)
   Genes: WP_055874221.1 and WP_069908416.1

74. ISC Cysteine desulfuration
   L-Cysteine + IscS sulfur acceptor protein → L-Alanine + IscS with bound sulfur  (cytosol)
   Genes: WP_069908416.1

75. ISC [2Fe-2S] Synthesis II
   FADH2 + 2 Fe2+ + 2 IscS with bound sulfur + IscU with bound [2Fe-2S] cluster → FAD + 6 H+ + 2 IscS sulfur acceptor protein + IscU with two bound [2Fe-2S] clusters  (cytosol)
   Genes: WP_055874221.1 and WP_069908416.1

76. ISC [4Fe-4S] Reduction
   FADH2 + 2 H+ + IscU with two bound [2Fe-2S] clusters → FAD + IscU with bound [4Fe-4S] cluster  (cytosol)
   Genes: WP_055874221.1 and WP_069908416.1

77. ISC [4Fe-4S] Transfer
   4 H+ + IscU with bound [4Fe-4S] cluster → [4Fe-4S] iron-sulfur cluster + IscU scaffold protein  (cytosol)
   Genes: WP_055874221.1 and WP_069908416.1

78. ISC [2Fe-2S] Transfer
   4 H+ + IscU with bound [2Fe-2S] cluster → [2Fe-2S] iron-sulfur cluster + IscU scaffold protein  (cytosol)
   Genes: WP_055874221.1 and WP_069908416.1

79. SUF [2Fe-2S] regeneration
   [2Fe-1S] desulfurated iron-sulfur cluster + ATP + H2O + SufBCD scaffold complex + SufSE with bound sulfur → ADP + 5 H+ + Phosphate + SufBCD with bound [2Fe-2S] cluster + SufSE sulfur acceptor complex  (cytosol)
   Genes: WP_069908417.1 and WP_069908422.1 and WP_069908423.1 and WP_069908440.1 and WP_069909882.1

80. SUF [2Fe-2S] Transfer
   4 H+ + SufBCD with bound [2Fe-2S] cluster → [2Fe-2S] iron-sulfur cluster + SufBCD scaffold complex  (cytosol)

81. SUF Cysteine desulfuration
   L-Cysteine + SufSE sulfur acceptor complex → L-Alanine + SufSE with bound sulfur  (cytosol)
   Genes: WP_069908423.1 and WP_069909882.1

82. 5'-deoxyadenosine nuclosidase
   5'-Deoxyadenosine + H2O → 5'-deoxyribose + Adenine  (cytosol)
   Genes: WP_069912036.1

83. Ferrochelatase, EC 4.99.1.1
   Fe2+ + Protoporphyrin → 2 H+ + Protoheme  (cytosol)
   Genes: WP_069909022.1

84. Sirohydrochlorin ferrochelatase, EC 4.99.1.4
   Fe2+ + Sirohydrochlorin → 3 H+ + Siroheme  (cytosol)
   Genes: WP_069910654.1

85. 3-methyl-2-oxobutanoate hydroxymethyltransferase, EC 2.1.2.11
   3-Methyl-2-oxobutanoate + H2O + 5,10-Methylenetetrahydrofolate → 2-Dehydropantoate + 5,6,7,8-Tetrahydrofolate  (cytosol)

86. 2-dehydropantoate 2-reductase, EC 1.1.1.169
   2-Dehydropantoate + H+ + NADPH → NADP+ + (R)-Pantoate  (cytosol)
   Genes: WP_069910480.1 or WP_069911817.1

87. NAD diphosphatase, EC 3.6.1.9
   H2O + NAD+ → AMP + 2 H+ + NMN  (cytosol)
   Genes: WP_069907855.1 or WP_069911791.1

88. Nicotinamide-nucleotide adenylyltransferase, EC 2.7.7.18
   ATP + H+ + NMN → NAD+ + Diphosphate  (cytosol)
   Genes: WP_084646048.1

89. NAD kinase, EC 2.7.1.23
   ATP + NAD+ → ADP + H+ + NADP+  (cytosol)
   Genes: WP_069908409.1

90. NAD synthase (nh3), EC 6.3.1.5
   ATP + Deamino-NAD+ + Ammonium → AMP + H+ + NAD+ + Diphosphate  (cytosol)
   Genes: WP_069908496.1

91. Nicotinamidase, EC 3.5.1.19
   H2O + Nicotinamide → Nicotinate + Ammonium  (cytosol)
   Genes: WP_069908354.1 or WP_069911620.1 or WP_069912266.1

92. Nicotinic acid mononucleotide pyrophosphorylase, EC 6.3.4.21
   ATP + H2O + Nicotinate + 5-Phospho-alpha-D-ribose 1-diphosphate → ADP + Nicotinate D-ribonucleotide + Phosphate + Diphosphate  (cytosol)
   Genes: WP_069909006.1

93. Riboflavin kinase, EC 2.7.1.26
   ATP + Riboflavin → ADP + FMN + H+  (cytosol)
   Genes: WP_069908678.1 or WP_084645657.1

94. FMN adenylyltransferase, EC 2.7.7.2
   ATP + FMN + H+ → FAD + Diphosphate  (cytosol)
   Genes: WP_069908678.1 or WP_084645657.1

95. FMN reductase, EC 1.5.1.42
   FMN + H+ + NADH → Reduced FMN + NAD+  (cytosol)
   Genes: WP_069908175.1 or WP_069908632.1 or WP_069910068.1 or WP_069911889.1

96. FMN reductase, EC 1.5.1.39
   FMN + H+ + NADPH → Reduced FMN + NADP+  (cytosol)
   Genes: WP_069908175.1 or WP_069908632.1 or WP_069910068.1

97. Ribosylnicotinamide kinase, EC 2.7.1.22
   ATP + N Ribosylnicotinamide C11H15N2O5 → ADP + H+ + NMN  (cytosol)
   Genes: WP_069912176.1

98. O-succinylbenzoate-CoA synthase, EC 4.2.1.113
   2-Succinyl-6-hydroxy-2,4-cyclohexadiene-1-carboxylate → H2O + O-Succinylbenzoate  (cytosol)
   Genes: WP_069908733.1

99. O-succinylbenzoate-CoA ligase, EC 6.2.1.26
   ATP + CoA + O-Succinylbenzoate → AMP + Diphosphate + O-Succinylbenzoyl-CoA  (cytosol)
   Genes: WP_069907884.1

100. 1,4-dihydroxy-2-napthoyl-CoA synthase
   H+ + O-Succinylbenzoyl-CoA → 1,4-dihydroxy-2-napthoyl-CoA + H2O  (cytosol)

101. 1,4-dihydroxy-2-napthoyl-CoA thioesterase
   1,4-dihydroxy-2-napthoyl-CoA + H2O → CoA + 1,4-Dihydroxy-2-naphthoate + H+  (cytosol)
   Genes: WP_069909348.1

102. Thiamine kinase, EC 2.7.1.89
   ATP + Thiamin → ADP + H+ + Thiamin monophosphate  (cytosol)

103. Thiamine-phosphate kinase, EC 2.7.4.16
   ATP + Thiamin monophosphate → ADP + Thiamine diphosphate  (cytosol)

104. Coproporphyrinogen oxidase (O2 required), EC 1.3.3.3
   Coproporphyrinogen III + 2 H+ + O2 → 2 CO2 + 2 H2O + Protoporphyrinogen IX  (cytosol)
   Genes: WP_084646464.1

105. Protoporphyrinogen oxidase (aerobic), EC 1.3.3.4
   1.5 O2 + Protoporphyrinogen IX → 3 H2O + Protoporphyrin  (cytosol)
   Genes: WP_069909189.1 or WP_084646124.1

106. Oxygen Independent coproporphyrinogen-III oxidase, EC 1.3.99.22
   2 S-Adenosyl-L-methionine + Coproporphyrinogen III → 2 CO2 + 2 5'-Deoxyadenosine + 2 L-Methionine + Protoporphyrinogen IX  (cytosol)
   Genes: WP_069908365.1

107. Glutamate-1-semialdehyde aminotransferase, EC 5.4.3.8
   L-Glutamate 1-semialdehyde ⇌ 5-Amino-4-oxopentanoate  (cytosol)
   Genes: WP_069908984.1 or WP_084646063.1

108. Porphobilinogen synthase, EC 4.2.1.24
   2 5-Amino-4-oxopentanoate → H+ + 2 H2O + Porphobilinogen  (cytosol)
   Genes: WP_069912406.1

109. Hydroxymethylbilane synthase, EC 4.3.1.8
   H2O + 4 Porphobilinogen → Hydroxymethylbilane + 4 Ammonium  (cytosol)
   Genes: WP_069909865.1

110. Uroporphyrinogen-III synthase, EC 4.2.1.75
   Hydroxymethylbilane → H2O + Uroporphyrinogen III  (cytosol)

111. Uroporphyrinogen methyltransferase, EC 2.1.1.107
   2 S-Adenosyl-L-methionine + Uroporphyrinogen III → 2 S-Adenosyl-L-homocysteine + Dihydrosirohydrochlorin + H+  (cytosol)
   Genes: WP_069910654.1

112. Sirohydrochlorin dehydrogenase (NAD), EC 1.3.1.76
   Dihydrosirohydrochlorin + NAD+ → H+ + NADH + Sirohydrochlorin  (cytosol)
   Genes: WP_069910654.1

113. Uroporphyrinogen decarboxylase (uroporphyrinogen III), EC 4.1.1.37
   4 H+ + Uroporphyrinogen III → 4 CO2 + Coproporphyrinogen III  (cytosol)
   Genes: WP_069909190.1

114. Glutamyl-tRNA reductase, EC 1.2.1.70
   L-Glutamyl-tRNA(Glu) + H+ + NADPH → L-Glutamate 1-semialdehyde + NADP+ + TRNA (Glu)  (cytosol)

115. Glutamyl-tRNA synthetase, EC 6.1.1.24
   ATP + L-Glutamate + TRNA (Glu) → AMP + L-Glutamyl-tRNA(Glu) + Diphosphate  (cytosol)
   Genes: WP_069908495.1 or WP_069911696.1

Genes: WP_069910563.1, WP_069912036.1, WP_055878965.1, WP_084645887.1, WP_069912240.1, WP_069911562.1, WP_069907845.1, WP_069911003.1, WP_069909285.1, WP_069910278.1, WP_069912770.1, WP_084646464.1, WP_069908365.1, WP_069911219.1, WP_069907580.1, WP_069911287.1, WP_069909348.1, WP_069910955.1, WP_069912774.1, WP_069908270.1, WP_084646326.1, WP_069907954.1, WP_069910009.1, WP_069910820.1, WP_069908779.1, WP_084646130.1, WP_069909193.1, WP_084645528.1, WP_069910480.1, WP_069911817.1, WP_069910314.1, WP_069909368.1, WP_069908241.1, WP_069909022.1, WP_069908678.1, WP_084645657.1, WP_069908175.1, WP_069908632.1, WP_069910068.1, WP_069911889.1, WP_069908984.1, WP_084646063.1, WP_069912413.1, WP_069908495.1, WP_069911696.1, WP_069912323.1, WP_069908500.1, WP_069911824.1, WP_084646276.1, WP_069908395.1, WP_069909127.1, WP_069912432.1, WP_084646223.1, WP_069909865.1, WP_069911285.1, WP_055874221.1, WP_069908416.1, WP_069911291.1, WP_069911322.1, WP_069908528.1, WP_069911319.1, WP_069907855.1, WP_069911791.1, WP_069908409.1, WP_069908496.1, WP_069909006.1, WP_084646048.1, WP_069908354.1, WP_069911620.1, WP_069912266.1, WP_069908472.1, WP_069911561.1, WP_069909826.1, WP_069912644.1, WP_069911808.1, WP_084645885.1, WP_069908048.1, WP_069911040.1, WP_069912406.1, WP_069911041.1, WP_069909189.1, WP_084646124.1, WP_055882476.1, WP_069909283.1, WP_069912176.1, WP_069908417.1, WP_069908422.1, WP_069908423.1, WP_069908440.1, WP_069909882.1, WP_069909147.1, WP_069910654.1, WP_069907884.1, WP_069908733.1, WP_069911687.1, WP_069909190.1

Subsystem: Cofactor and Prosthetic Group Biosynthesis